Pyrimidine metabolism in Terrisporobacter othiniensis
Subsystem of 1577792.3 (emmamglass/ProbioticsAndWomensHealth), a genome-scale metabolic model of Terrisporobacter othiniensis. It holds 65 reactions and 69 genes.
The model file names no subsystems; reactions are grouped by the subsystem or pathway that their identifiers have in BiGG, VMH, KEGG or MetaCyc, so a group may be only a fragment of its pathway.
The model names genes by KEGG entries, such as roc:HF520_12835. These are probably homologs, not this organism's own genes.

1. CARBPSYN-RXN, EC 6.3.5.5
   L-Glutamine + H2CO3 + H2O + 2 ATP => L-Glutamate + Carbamoylphosphate + 2 ADP + Phosphate + 2 H+  (cytosol)
   Genes: roc:HF520_12835 or roc:HF520_12840 or haxi:HAALTHF_04080n

2. ASPCARBTRANS-RXN, EC 2.1.3.2
   L-Aspartate + Carbamoylphosphate => N-Carbamoyl-L-aspartate + Phosphate + H+  (cytosol)
   Genes: cdf:CD630_01840

3. Dihydroorotase, EC 3.5.2.3
   H+ + N-Carbamoyl-L-aspartate <=> H2O + S-Dihydroorotate  (cytosol)
   Genes: cdc:CD196_1398

4. (S)-Dihydroorotate:Nad+ Oxidoreductase, EC 1.3.1.14, 1.3.3.2
   S-Dihydroorotate + NAD <=> Orotate + NADH + H+  (cytosol)
   Genes: cdf:CD630_01860 or tsu:Tresu_2513 or exm:U719_10940

5. OPRT, EC 2.4.2.10
   PPi + H+ + Orotidylic acid <=> PRPP + Orotate  (cytosol)
   Genes: roc:HF520_12340

6. UMP diphosphorylase, EC 2.4.2.9
   Uracil + PRPP => UMP + PPi + H+  (cytosol)
   Genes: psor:RSJ16_01420 or roc:HF520_09840

7. Rxnqt-4150, EC 3.1.3.5
   H2O + UMP => Phosphate + Uridine  (cytosol)
   Genes: nmk:CHR53_23625 or pswu:SY83_03090 or roc:HF520_03880 or bsaf:BSL056_04610

8. ITP:uridine 5'-phosphotransferase, EC 2.7.1.48
   ITP + Uridine <=> H+ + IDP + UMP  (cytosol)
   Genes: pmic:NW74_01135 or cdc:CD196_0498

9. ITP:cytidine 5'-phosphotransferase, EC 2.7.1.48
   ITP + Cytidine <=> CMP + H+ + IDP  (cytosol)
   Genes: pmic:NW74_01135 or cdc:CD196_0498

10. dUTP:uridine 5'-phosphotransferase, EC 2.7.1.48
   dUTP + Uridine <=> H+ + UMP + dUDP  (cytosol)
   Genes: pmic:NW74_01135 or cdc:CD196_0498

11. dGTP:uridine 5'-phosphotransferase, EC 2.7.1.48
   dGTP + Uridine <=> H+ + UMP + dGDP  (cytosol)
   Genes: pmic:NW74_01135 or cdc:CD196_0498

12. GTP:uridine 5'-phosphotransferase, EC 2.7.1.48
   GTP + Uridine <=> GDP + H+ + UMP  (cytosol)
   Genes: pmic:NW74_01135 or cdc:CD196_0498

13. UTP:uridine 5'-phosphotransferase, EC 2.7.1.48
   UTP + Uridine <=> UDP + H+ + UMP  (cytosol)
   Genes: pmic:NW74_01135 or cdc:CD196_0498

14. dCTP:uridine 5'-phosphotransferase, EC 2.7.1.48
   Uridine + dCTP <=> H+ + UMP + dCDP  (cytosol)
   Genes: pmic:NW74_01135 or cdc:CD196_0498

15. dTTP:uridine 5'-phosphotransferase, EC 2.7.1.48
   Uridine + TTP <=> H+ + UMP + dTDP  (cytosol)
   Genes: pmic:NW74_01135 or cdc:CD196_0498

16. ATP:uridine 5'-phosphotransferase, EC 2.7.1.48
   ATP + Uridine <=> ADP + H+ + UMP  (cytosol)
   Genes: pmic:NW74_01135 or cdc:CD196_0498

17. dATP:uridine 5'-phosphotransferase, EC 2.7.1.48
   dATP + Uridine <=> H+ + UMP + dADP  (cytosol)
   Genes: pmic:NW74_01135 or cdc:CD196_0498

18. Ump Kinase, EC 2.7.4.14, 2.7.4.22, 2.7.4.4
   ATP + H+ + UMP <=> ADP + UDP  (cytosol)
   Genes: ehl:EHLA_1114 or roc:HF520_05665 or psor:RSJ16_13010

19. dATP:cytidine 5'-phosphotransferase, EC 2.7.1.48
   dATP + Cytidine <=> CMP + H+ + dADP  (cytosol)
   Genes: pmic:NW74_01135 or cdc:CD196_0498

20. dTTP:cytidine 5'-phosphotransferase, EC 2.7.1.48
   TTP + Cytidine <=> CMP + H+ + dTDP  (cytosol)
   Genes: pmic:NW74_01135 or cdc:CD196_0498

21. ATP:dTMP phosphotransferase, EC 2.7.4.12, 2.7.4.13, 2.7.4.9
   ATP + H+ + dTMP <=> ADP + dTDP  (cytosol)

22. 2'-Deoxycytidine diphosphate:oxidized-thioredoxin 2'-oxidoreductase, EC 1.17.4.1
   CDP + trdrd <=> dCDP + H2O + trdox  (cytosol)
   Genes: mtp:Mthe_1314 or roc:HF520_04910 or roc:HF520_04790 or absi:A9CBEGH2_19670 or roc:HF520_04905

23. dCTP:cytidine 5'-phosphotransferase, EC 2.7.1.48
   dCTP + Cytidine <=> CMP + H+ + dCDP  (cytosol)
   Genes: pmic:NW74_01135 or cdc:CD196_0498

24. Cytidylate Kinase, EC 2.7.4.14, 2.7.4.25
   ATP + H+ + dCMP <=> ADP + dCDP  (cytosol)
   Genes: ehl:EHLA_1114 or roc:HF520_05665

25. 2'-Deoxyuridine 5'-diphosphate:oxidized-thioredoxin, EC 1.17.4.1
   UDP + trdrd <=> dUDP + trdox + H2O  (cytosol)
   Genes: mtp:Mthe_1314 or roc:HF520_04910 or roc:HF520_04790 or absi:A9CBEGH2_19670 or roc:HF520_04905

26. dUTP:cytidine 5'-phosphotransferase, EC 2.7.1.48
   dUTP + Cytidine <=> CMP + H+ + dUDP  (cytosol)
   Genes: pmic:NW74_01135 or cdc:CD196_0498

27. Thioredoxin Reductase (Nadph), EC 1.6.4.5, 1.8.1.9
   NADPH + H+ + trdox <=> NADP + trdrd  (cytosol)
   Genes: tfa:BW733_11380 or roc:HF520_07415 or tum:CBW65_01530 or dor:Desor_2134 or mphl:MPHLCCUG_02876 or cthm:CFE_1006 or psor:RSJ16_02515 or roc:HF520_00650

28. dGTP:cytidine 5'-phosphotransferase, EC 2.7.1.48
   dGTP + Cytidine <=> CMP + H+ + dGDP  (cytosol)
   Genes: pmic:NW74_01135 or cdc:CD196_0498

29. Uridine:Phosphate Alpha-D-Ribosyltransferase, EC 2.4.2.2, 2.4.2.3
   Phosphate + Uridine <=> Uracil + Ribose 1-phosphate  (cytosol)
   Genes: psor:RSJ16_14445 or psor:RSJ16_10545 or cbei:LF65_01936

30. deoxyuridine:orthophosphate 2-deoxy-D-ribosyltransferase, EC 2.4.2.1, 2.4.2.23, 2.4.2.3
   Deoxyuridine + Phosphate <=> Uracil + deoxyribose-1-phosphate  (cytosol)
   Genes: roc:HF520_05740 or psor:RSJ16_14445 or psor:RSJ16_10535 or psor:RSJ16_10545

31. 5,6-Dihydrouracil:NAD+ oxidoreductase, EC 1.3.1.1
   Hydrouracil + NAD <=> NADH + H+ + Uracil  (cytosol)
   Genes: spoa:EQM13_05780 or tfr:BR63_13685 or spoa:EQM13_05785

32. 5-ribosyluracil 5-phosphate synthetase, EC 3.2.-.-, 4.2.1.70
   Uracil + ribose-5-phosphate <=> H2O + Pseudouridine 5'-phosphate  (cytosol)
   Genes: psor:RSJ16_17225

33. ATP:pseudouridine 5'-phosphotransferase, EC 2.7.1.83
   Pseudouridine + ATP <=> Pseudouridine 5'-phosphate + ADP + H+  (cytosol)
   Genes: psor:RSJ16_17220 or roc:HF520_12860

34. Thymidine:Phosphate Deoxy-Alpha-D-Ribosyltransferase, EC 2.4.2.2, 2.4.2.4
   Phosphate + Thymidine <=> deoxyribose-1-phosphate + Thymine  (cytosol)
   Genes: psor:RSJ16_14445 or psor:RSJ16_10545 or cbei:LF65_01936

35. 5-Methylcytosine aminohydrolase, EC 3.5.4.1
   5-Methylcytosine + H2O + H+ <=> Thymine + NH3  (cytosol)
   Genes: psor:RSJ16_10660 or loki:Lokiarch_40350 or mhu:Mhun_2973 or cle:Clole_1291

36. 5,6-Dihydrothymine:NAD+ oxidoreductase, EC 1.3.1.1
   Dihydrothymine + NAD <=> NADH + H+ + Thymine  (cytosol)
   Genes: spoa:EQM13_05780 or tfr:BR63_13685 or spoa:EQM13_05785

37. Cytidine:orthophosphate alpha-D-ribosyltransferase, EC 2.4.2.2
   Cytosine + Ribose 1-phosphate => Phosphate + Cytidine  (cytosol)
   Genes: psor:RSJ16_14445 or psor:RSJ16_10545 or cbei:LF65_01936

38. UTP:cytidine 5'-phosphotransferase, EC 2.7.1.48
   UTP + Cytidine <=> UDP + CMP + H+  (cytosol)
   Genes: pmic:NW74_01135 or cdc:CD196_0498

39. ATP:cytidine 5'-phosphotransferase, EC 2.7.1.-, 2.7.1.213, 2.7.1.48
   ATP + Cytidine <=> ADP + CMP + H+  (cytosol)
   Genes: pmic:NW74_01135 or cdc:CD196_0498

40. GTP:cytidine 5'-phosphotransferase, EC 2.7.1.-, 2.7.1.48
   GTP + Cytidine <=> GDP + CMP + H+  (cytosol)
   Genes: pmic:NW74_01135 or cdc:CD196_0498

41. Cytidine Deaminase, EC 3.5.4.5
   H2O + H+ + Cytidine <=> NH3 + Uridine  (cytosol)
   Genes: csep:CP523_12340 or sagp:V193_04415

42. Cytosine aminohydrolase, EC 3.5.4.1
   Cytosine + H2O + H+ => Uracil + NH3  (cytosol)
   Genes: psor:RSJ16_10660 or loki:Lokiarch_40350 or mhu:Mhun_2973 or cle:Clole_1291

43. 2',3'-Cyclic UMP 3'-nucleotidohydrolase, EC 3.1.4.16
   2',3'-Cyclic UMP + H2O <=> 3'-UMP + H+  (cytosol)
   Genes: cbv:U729_2172 or nmk:CHR53_23625 or pswu:SY83_03090

44. 3'-nucleotidase (3'-UMP), EC 3.1.3.6
   H2O + 3'-UMP => Uridine + Phosphate  (cytosol)
   Genes: cbv:U729_2172 or nmk:CHR53_23625 or pswu:SY83_03090

45. 2',3'-Cyclic CMP 3'-nucleotidohydrolase, EC 3.1.4.16
   2',3'-Cyclic CMP + H2O <=> 3'-CMP + H+  (cytosol)
   Genes: cbv:U729_2172 or nmk:CHR53_23625 or pswu:SY83_03090

46. 3'-nucleotidase (3'-cMP), EC 3.1.3.6
   H2O + 3'-CMP => Cytidine + Phosphate  (cytosol)
   Genes: cbv:U729_2172 or nmk:CHR53_23625 or pswu:SY83_03090

47. ODCase, EC 4.1.1.23
   Orotidylic acid + H+ => CO2 + UMP  (cytosol)
   Genes: cdc:CD196_3384

48. Cytidine-5'-Monophosphate Phosphohydrolase, EC 3.1.3.5, 3.1.3.91
   CMP + H2O => Phosphate + Cytidine  (cytosol)
   Genes: nmk:CHR53_23625 or pswu:SY83_03090 or roc:HF520_03880 or bsaf:BSL056_04610

49. CTP synthase, EC 6.3.4.2
   H2O + ATP + L-Glutamine + UTP => ADP + Phosphate + L-Glutamate + CTP + 2 H+  (cytosol)
   Genes: amic:Ami3637_11785

50. Utp:Ammonia Ligase (Adp-Forming), EC 6.3.4.2
   ATP + NH3 + UTP => ADP + Phosphate + CTP + 2 H+  (cytosol)
   Genes: amic:Ami3637_11785

51. Cytidylate Kinase, EC 2.7.4.14, 2.7.4.25
   ATP + CMP + H+ <=> ADP + CDP  (cytosol)
   Genes: ehl:EHLA_1114 or roc:HF520_05665

52. Dutp Pyrophosphatase, EC 3.6.1.19, 3.6.1.23
   H2O + dUTP => PPi + 2 H+ + dUMP  (cytosol)
   Genes: pbq:C3V37_07720 or fcr:HYN56_13825 or cst:CLOST_0588 or cpro:CPRO_29180 or ntr:B0W44_04475

53. 5,10-Methylenetetrahydrofolate,Nadph:Dump C-Methyltransferase, EC 2.1.1.148
   dUMP + 5-10-Methylenetetrahydrofolate + FADH2 <=> dTMP + FAD + Tetrahydrofolate  (cytosol)
   Genes: cpr:CPR_2421 or psor:RSJ16_00685

54. 5'-nucleotidase (dTMP), EC 3.1.3.35, 3.1.3.5
   H2O + dTMP => Thymidine + Phosphate  (cytosol)
   Genes: nmk:CHR53_23625 or pswu:SY83_03090 or pmq:PM3016_1606 or roc:HF520_03880 or bsaf:BSL056_04610

55. ATP:thymidine 5'-phosphotransferase, EC 2.7.1.21
   Thymidine + ATP <=> dTMP + ADP + H+  (cytosol)
   Genes: roc:HF520_14235

56. 5'-Nucleotidase (Dump), EC 3.1.3.5
   H2O + dUMP => Phosphate + Deoxyuridine  (cytosol)
   Genes: nmk:CHR53_23625 or pswu:SY83_03090 or pmq:PM3016_1606 or roc:HF520_03880 or bsaf:BSL056_04610

57. Deoxycytidine aminohydrolase, EC 3.5.4.14, 3.5.4.5
   H2O + H+ + Deoxycytidine <=> NH3 + Deoxyuridine  (cytosol)
   Genes: csep:CP523_12340 or sagp:V193_04415

58. ATP:deoxyuridine 5'-phosphotransferase, EC 2.7.1.21
   ATP + Deoxyuridine <=> ADP + H+ + dUMP  (cytosol)
   Genes: roc:HF520_14235

59. Dcmp Aminohydrolase, EC 3.5.4.12
   H2O + H+ + dCMP <=> NH3 + dUMP  (cytosol)
   Genes: roc:HF520_01860

60. Dihydropyrimidinase, EC 3.5.2.2
   H2O + Hydrouracil <=> H+ + 3-Ureidopropanoate  (cytosol)
   Genes: cbn:CbC4_0393 or lua:D4A81_10545 or psor:RSJ16_02185

61. Beta-ureidopropionase, EC 3.5.1.6
   3-Ureidopropanoate + H2O + 2 H+ => CO2 + beta-Alanine + NH3  (cytosol)
   Genes: rbn:RBXJA2T_00395 or cpro:CPRO_21530

62. 5,6-Dihydrothymine amidohydrolase, EC 3.5.2.2
   H2O + Dihydrothymine <=> 3-Ureidoisobutyrate + H+  (cytosol)
   Genes: cbn:CbC4_0393 or lua:D4A81_10545 or psor:RSJ16_02185

63. 3-Ureidoisobutyrate amidohydrolase, EC 3.5.1.6
   3-Ureidoisobutyrate + H2O + 2 H+ => L-3-Amino-isobutyrate + CO2 + NH3  (cytosol)
   Genes: rbn:RBXJA2T_00395 or cpro:CPRO_21530

64. 5'-Nucleotidase (Dcmp), EC 3.1.3.-, 3.1.3.5
   dCMP + H2O => Deoxycytidine + Phosphate  (cytosol)
   Genes: nmk:CHR53_23625 or pswu:SY83_03090 or pmq:PM3016_1606 or roc:HF520_03880 or bsaf:BSL056_04610

65. ATP:deoxycitidine 5'-phosphotransferase, EC 2.7.1.145, 2.7.1.74
   ATP + Deoxycytidine <=> ADP + H+ + dCMP  (cytosol)
   Genes: psor:RSJ16_16670

Genes: rbn:RBXJA2T_00395, cpro:CPRO_21530, roc:HF520_12835, roc:HF520_12840, haxi:HAALTHF_04080n, psor:RSJ16_10660, loki:Lokiarch_40350, mhu:Mhun_2973, cle:Clole_1291, mtp:Mthe_1314, roc:HF520_04910, roc:HF520_04790, absi:A9CBEGH2_19670, roc:HF520_04905, cdf:CD630_01860, tsu:Tresu_2513, exm:U719_10940, roc:HF520_05740, psor:RSJ16_14445, psor:RSJ16_10535, psor:RSJ16_10545, psor:RSJ16_01420, roc:HF520_09840, cbv:U729_2172, nmk:CHR53_23625, pswu:SY83_03090, cpr:CPR_2421, psor:RSJ16_00685, cdc:CD196_3384, roc:HF520_12340, spoa:EQM13_05780, tfr:BR63_13685, spoa:EQM13_05785, pmq:PM3016_1606, roc:HF520_03880, bsaf:BSL056_04610, amic:Ami3637_11785, tfa:BW733_11380, roc:HF520_07415, tum:CBW65_01530, dor:Desor_2134, mphl:MPHLCCUG_02876, cthm:CFE_1006, psor:RSJ16_02515, roc:HF520_00650, pmic:NW74_01135, cdc:CD196_0498, ehl:EHLA_1114, roc:HF520_05665, psor:RSJ16_13010, pbq:C3V37_07720, fcr:HYN56_13825, cst:CLOST_0588, cpro:CPRO_29180, ntr:B0W44_04475, psor:RSJ16_17220, roc:HF520_12860, psor:RSJ16_17225, cbei:LF65_01936, csep:CP523_12340, sagp:V193_04415, psor:RSJ16_16670, cdf:CD630_01840, roc:HF520_01860, roc:HF520_14235, cbn:CbC4_0393, lua:D4A81_10545, psor:RSJ16_02185, cdc:CD196_1398